One subsystem of Gut microbiome atlas model msp_0484, a genome-scale metabolic model of unclassified Faecalibacterium (metagenomic species pangenome msp_0484): 20 reactions.
The model file names no subsystems; reactions are grouped by the subsystem or pathway that their identifiers have in BiGG, VMH, KEGG or MetaCyc, so a group may be only a fragment of its pathway.

- ATP + Oxaloacetate + H+ => ADP + CO2 + Phosphoenolpyruvate in the cytosol. ATP:oxaloacetate carboxy-lyase (transphosphorylating) (EC 4.1.1.49), no gene assigned.
- ADP + Phosphoenolpyruvate => ATP + Pyruvate in the cytosol. ATP:pyruvate O2-phosphotransferase (EC 2.7.1.40), no gene assigned.
- Pyruvate + TPP + H+ => CO2 + 2-Hydroxyethyl-ThPP in the cytosol. pyruvate:thiamin diphosphate acetaldehydetransferase (EC 1.2.4.1, 2.2.1.6, 4.1.1.1), no gene assigned.
- CoA + Pyruvate + 2 Oxidizedferredoxin => CO2 + Acetyl-CoA + 2 H+ + 2 Reducedferredoxin in the cytosol. pyruvate:ferredoxin 2-oxidoreductase (CoA-acetylating) (EC 1.2.7.1), no gene assigned.
- 2-Phospho-D-glycerate <=> H2O + Phosphoenolpyruvate in the cytosol. 2-Phospho-D-glycerate hydro-lyase (EC 4.2.1.11), no gene assigned.
- NAD + Ethanol <=> NADH + H+ + Acetaldehyde in the cytosol. Ethanol:NAD+ oxidoreductase (EC 1.1.1.1, 1.1.1.71), no gene assigned.
- Glucose-1-phosphate <=> D-glucose-6-phosphate in the cytosol. alpha-D-Glucose 1-phosphate 1,6-phosphomutase (EC 5.4.2.2, 5.4.2.5), no gene assigned.
- D-glucose-6-phosphate <=> beta-D-Glucose 6-phosphate in the cytosol. alpha-D-Glucose 6-phosphate ketol-isomerase (EC 5.1.3.15, 5.3.1.9), no gene assigned.
- beta-D-Glucose 6-phosphate <=> D-fructose-6-phosphate in the cytosol. beta-D-Glucose 6-phosphate ketol-isomerase (EC 5.3.1.9), no gene assigned.
- Glyceraldehyde3-phosphate <=> Glycerone-phosphate in the cytosol. D-Glyceraldehyde-3-phosphate ketol-isomerase (EC 5.3.1.1), no gene assigned.
- NAD + Phosphate + Glyceraldehyde3-phosphate <=> NADH + 1,3-Bisphospho-D-glycerate in the cytosol. D-Glyceraldehyde-3-phosphate:NAD+ oxidoreductase(phosphorylating) (EC 1.2.1.12, 1.2.1.13, 1.2.1.59), no gene assigned.
- ADP + 1,3-Bisphospho-D-glycerate => ATP + H+ + 3-Phosphoglycerate in the cytosol. ATP:3-phospho-D-glycerate 1-phosphotransferase (EC 2.7.2.3), no gene assigned.
- 2-Phospho-D-glycerate <=> 3-Phosphoglycerate in the cytosol. 2-Phospho-D-glycerate 2,3-phosphomutase (EC 5.4.2.1, 5.4.2.4), no gene assigned.
- D-Glucose <=> beta-D-Glucose in the cytosol. alpha-D-Glucose 1-epimerase (EC 5.1.3.3), no gene assigned.
- ATP + beta-D-Glucose => ADP + beta-D-Glucose 6-phosphate in the cytosol. ATP:D-glucose 6-phosphotransferase (EC 2.7.1.1, 2.7.1.2), no gene assigned.
- D-Glucose + H+ + Protein N-pros-phosphohistidine => D-glucose-6-phosphate + Protein histidine in the cytosol. Protein-N(pai)-phosphohistidine:sugar N(pai)-phosphotransferase (EC 2.7.1.69), no gene assigned.
- H+ + Salicin + Protein N-pros-phosphohistidine => Salicin-6P + Protein histidine in the cytosol. Protein-N(pai)-phosphohistidine:sugar N(pai)-phosphotransferase (EC 2.7.1.69), no gene assigned.
- H2O + Salicin-6P => beta-D-Glucose 6-phosphate + Saligenin in the cytosol. Salicin 6-phosphate glucohydrolase (EC 3.2.1.86), no gene assigned.
- H+ + Ursin + Protein N-pros-phosphohistidine => Arbutin-6P + Protein histidine in the cytosol. Protein-N(pai)-phosphohistidine:sugar N(pai)-phosphotransferase (EC 2.7.1.69), no gene assigned.
- H2O + Arbutin-6P => Quinol + beta-D-Glucose 6-phosphate in the cytosol. Arbutin 6-phosphate glucohydrolase (EC 3.2.1.86), no gene assigned.

Subsystem: Glycolysis / Gluconeogenesis